# Terpenoid backbone biosynthesis - Phycicoccus sp. HDW14
KEGG pathway phw00900
Organism: Phycicoccus sp. HDW14 (Prokaryotes > Bacteria > Actinomycetota > Phycicoccus)
Derived from the reference map by orthology, which does not show that the pathway is active here.
Class: Metabolism > Metabolism of terpenoids and polyketides

## C10-C20 isoprenoid biosynthesis, bacteria (module M00364, partly present)
1) Dimethylallyl diphosphate + Isopentenyl diphosphate => Geranyl diphosphate. Dimethylallyl diphosphate + Isopentenyl diphosphate <=> Diphosphate + Geranyl diphosphate (R01658, EC 2.5.1.1). Catalysed by geranylgeranyl diphosphate synthase, type I: G7075_05415.
2) Geranyl diphosphate + Isopentenyl diphosphate => trans,trans-Farnesyl diphosphate. Geranyl diphosphate + Isopentenyl diphosphate <=> Diphosphate + trans,trans-Farnesyl diphosphate (R02003, EC 2.5.1.10). Catalysed by geranylgeranyl diphosphate synthase, type I: G7075_05415.
3) trans,trans-Farnesyl diphosphate + Isopentenyl diphosphate => Geranylgeranyl diphosphate. trans,trans-Farnesyl diphosphate + Isopentenyl diphosphate <=> Diphosphate + Geranylgeranyl diphosphate (R02061, EC 2.5.1.29). Catalysed by geranylgeranyl diphosphate synthase, type I: G7075_05415.

## Further reactions
Acetyl-CoA <=> Acetoacetyl-CoA. 2 Acetyl-CoA <=> CoA + Acetoacetyl-CoA (R00238, EC 2.3.1.9). Catalysed by acetyl-CoA C-acetyltransferase: G7075_02775, G7075_05975, G7075_12030.
D-Glyceraldehyde 3-phosphate + Pyruvate <=> 1-Deoxy-D-xylulose 5-phosphate. Pyruvate + D-Glyceraldehyde 3-phosphate <=> 1-Deoxy-D-xylulose 5-phosphate + CO2 (R05636, EC 2.2.1.7). Catalysed by 1-deoxy-D-xylulose-5-phosphate synthase: dxs (G7075_05695).
1-Deoxy-D-xylulose 5-phosphate => 2-C-Methyl-D-erythritol 4-phosphate. 2-C-Methyl-D-erythritol 4-phosphate + NADP+ <=> 1-Deoxy-D-xylulose 5-phosphate + NADPH + H+ (R05688, EC 1.1.1.267). Catalysed by 1-deoxy-D-xylulose-5-phosphate reductoisomerase: G7075_03820.
2-C-Methyl-D-erythritol 2,4-cyclodiphosphate => 1-Hydroxy-2-methyl-2-butenyl 4-diphosphate. 2-C-Methyl-D-erythritol 2,4-cyclodiphosphate + 2 Reduced ferredoxin <=> 1-Hydroxy-2-methyl-2-butenyl 4-diphosphate + H2O + 2 Oxidized ferredoxin (R08689, EC 1.17.7.1). Catalysed by (E)-4-hydroxy-3-methylbut-2-enyl-diphosphate synthase: ispG (G7075_03830).
2-C-Methyl-D-erythritol 2,4-cyclodiphosphate => 1-Hydroxy-2-methyl-2-butenyl 4-diphosphate. 1-Hydroxy-2-methyl-2-butenyl 4-diphosphate + H2O + Oxidized flavodoxin <=> 2-C-Methyl-D-erythritol 2,4-cyclodiphosphate + Reduced flavodoxin (R10859, EC 1.17.7.3). Catalysed by (E)-4-hydroxy-3-methylbut-2-enyl-diphosphate synthase: ispG.
Geranyl diphosphate + Isopentenyl diphosphate => 2-cis,6-trans-Farnesyl diphosphate. Geranyl diphosphate + Isopentenyl diphosphate <=> 2-cis,6-trans-Farnesyl diphosphate + Diphosphate (R08528, EC 2.5.1.68). Catalysed by short-chain Z-isoprenyl diphosphate synthase: G7075_11870.
trans,trans-Farnesyl diphosphate => di-trans,poly-cis-Undecaprenyl diphosphate. trans,trans-Farnesyl diphosphate + 8 Isopentenyl diphosphate <=> di-trans,poly-cis-Undecaprenyl diphosphate + 8 Diphosphate (R06447, EC 2.5.1.31). Catalysed by undecaprenyl diphosphate synthase: G7075_08440.
